Target: ENPP2
Organism: Homo sapiens
Evidence: text mining, prediction, high-throughput screens or automatic expansion of pathway diagrams; not curated as such by hand
Identifier: Q13822
Protein name: Autotaxin

Text-mined or predicted regulation:
- Transcription factors without a cited paper, each regulates transcription of ENPP2: CEBPA, CTCF, EGR1, ESR1, FOXA1, GATA2, HNF4A, SPI1, TP53 [PAZAR, DoRothEA confidence D]; CEBPB [ENCODE-distal, ReMap, DoRothEA confidence D]; EP300, JUND, MAX, MYC, RAD21, TFAP2A, USF2 [ENCODE-distal]; FOS, STAT1 [ENCODE-distal, PAZAR, ReMap, DoRothEA confidence B]; GATA3 [PAZAR, ReMap, DoRothEA confidence B]; MEIS1, NFIC, NR1H3, PAX6, RXRA, TP73 [ReMap, DoRothEA confidence D]; OTX2 [HOCOMOCO, ReMap, DoRothEA confidence C]; TFAP2C [ENCODE-distal, PAZAR, DoRothEA confidence D]